S-adenosyl-L-methionine biosynthesis in Eufriesea mexicana

Class: Amino-acid biosynthesis. Proteins placed by automatic annotation (unreviewed entries).

Sub-pathway: S-adenosyl-L-methionine from L-methionine
Step 1 of 1: methionine adenosyltransferase (EC 2.5.1.6). Genes: WN48_09718 (A0A310SE88)
  L-methionine + ATP + H2O = S-adenosyl-L-methionine + phosphate + diphosphate [RHEA:21080]
